Nitrate reduction (assimilation) in Arminella tubonensis

Class: Nitrogen metabolism. Proteins placed by automatic annotation (unreviewed entries).

Other members. Genes: CPY51_04455 (A0A2W4CXR4)
